# Folate transport and metabolism - Natronomonas moolapensis
KEGG pathway nmo04981
Organism: Natronomonas moolapensis (Prokaryotes > Archaea > Methanobacteriota > Natronomonas)
The steps and any description are KEGG's general ones. This genome's genes are matched to them by orthology.
Class: Organismal Systems > Digestive system

## Genes
- Nmlp_3814: probable COG0212-type thiamine metabolism protein [K01934; EC 6.3.3.2]
- folA2 (Nmlp_1535): dihydrofolate reductase [K00287; EC 1.5.1.3]
- folA1 (Nmlp_2593): dihydrofolate reductase [K00287; EC 1.5.1.3]
- glyA (Nmlp_3079): serine hydroxymethyltransferase [K00600; EC 2.1.2.1]
- hts (Nmlp_2594): thymidylate synthase [K00560; EC 2.1.1.45]
